Organism: Desulfacinum hydrothermale DSM 13146. Proteins placed by automatic annotation (unreviewed entries).

Sub-pathway: GMP from XMP (L-Gln route)
Step 1 of 1: GMP synthase (glutamine-hydrolyzing) (EC 6.3.5.2). Genes: guaA (SAMN02746041_02147, A0A1W1XLV8)
  XMP + L-glutamine + ATP + H2O = GMP + L-glutamate + AMP + diphosphate + 2 H(+) [RHEA:11680]

Pathway: GMP biosynthesis (purine metabolism) in Desulfacinum hydrothermale DSM 13146.
